Lipoprotein biosynthesis (signal peptide cleavage) in Pseudoramibacter alactolyticus ATCC 23263

Class: Protein modification. Proteins placed by automatic annotation (unreviewed entries).

Other members. Genes: lspA (HMP0721_1330, E6MH45)
